L-tyrosine biosynthesis in Streptomyces hainanensis

Class: Amino-acid biosynthesis. Proteins placed by automatic annotation (unreviewed entries).

Sub-pathway: (4-hydroxyphenyl)pyruvate from prephenate (NAD(+) route)
Step 1 of 1: prephenate dehydrogenase (EC 1.3.1.12). Genes: E1283_26585 (A0A4R4SXH1)
  prephenate + NAD(+) = 3-(4-hydroxyphenyl)pyruvate + CO2 + NADH [RHEA:13869]
